RNA biosynthesis > transcriptional regulation > B3  transcription factor superfamily > transcription factor (RAV/NGATHA)
Lactuca sativa, MapMan bin assignment (PLAZA 5.0)

Identifier: 15.5.5.3
Parent bin: RNA biosynthesis > transcriptional regulation > B3  transcription factor superfamily

Genes assigned to this bin (10):
- Lsat_1_v5_gn_1_78300
- Lsat_1_v5_gn_6_80741
- Lsat_1_v5_gn_6_102200
- Lsat_1_v5_gn_2_63481
- Lsat_1_v5_gn_2_56260
- Lsat_1_v5_gn_9_61080
- Lsat_1_v5_gn_4_19860
- Lsat_1_v5_gn_8_156801
- Lsat_1_v5_gn_8_38520
- Lsat_1_v5_gn_3_15160
